L-lysine degradation via saccharopine pathway in Plasmodium vivax Sal-1

Class: Amino-acid degradation. Proteins placed by automatic annotation (unreviewed entries).

Other members. Genes: PVX_122850 (A5JZJ5)
